Organism: Mangrovibacter plantisponsor. Proteins placed by automatic annotation (unreviewed entries).

Member: 2-dehydro-3-deoxy-phosphogluconate aldolase (EC 4.1.2.14); (4S)-4-hydroxy-2-oxoglutarate aldolase (EC 4.1.3.42). Genes: DES37_10898 (A0A317Q2C1)
  2-dehydro-3-deoxy-6-phospho-D-gluconate = D-glyceraldehyde 3-phosphate + pyruvate [RHEA:17089]
  (4S)-4-hydroxy-2-oxoglutarate = glyoxylate + pyruvate [RHEA:35639]

Pathway: glyoxylate and dicarboxylate metabolism (carbohydrate metabolism) in Mangrovibacter plantisponsor.
